Organism: Spirodela polyrhiza
Source: MapMan bin assignment (PLAZA 5.0)

Integrin-like protein (3):
Spipo24G0005200, Spipo0G0116600, Spipo3G0103600

MapMan bin: Cytoskeleton organisation > cytoskeleton-plasma membrane-cell wall interface
Identifier: 20.6
Parent bin: Cytoskeleton organisation
Child terms with annotated genes: Cytoskeleton organisation > cytoskeleton-plasma membrane-cell wall interface > integrin-like protein (AT14a) (3)
